Glycolysis in Rhododendron williamsianum

Class: Carbohydrate degradation. Proteins placed by automatic annotation (unreviewed entries).

Sub-pathway: D-glyceraldehyde 3-phosphate and glycerone phosphate from D-glucose
Step 1 of 4: hexokinase (EC 2.7.1.1). Genes: C3L33_19400 (A0A6A4KMB8), C3L33_03598 (A0A6A4M4Z6)
  a D-hexose + ATP = a D-hexose 6-phosphate + ADP + H(+) [RHEA:22740]
  D-fructose + ATP = D-fructose 6-phosphate + ADP + H(+) [RHEA:16125]
Step 2 of 4: glucose-6-phosphate isomerase (EC 5.3.1.9). Genes: pgi (C3L33_11042, A0A6A4LFB0), pgi (C3L33_10739, A0A6A4LI23)
  alpha-D-glucose 6-phosphate = beta-D-fructose 6-phosphate [RHEA:11816]
Step 3 of 4: diphosphate--fructose-6-phosphate 1-phosphotransferase (EC 2.7.1.90). Genes: C3L33_10160 (A0A6A4LHU5), C3L33_06452 (A0A6A4LYY0)
  beta-D-fructose 6-phosphate + diphosphate = beta-D-fructose 1,6-bisphosphate + phosphate + H(+) [RHEA:13613]
Step 3 of 4: 6-phosphofructokinase (EC 2.7.1.11). Genes: C3L33_18063 (A0A6A4KXP6), C3L33_15307 (A0A6A4LA89), C3L33_03591 (A0A6A4LZ93)
  beta-D-fructose 6-phosphate + ATP = beta-D-fructose 1,6-bisphosphate + ADP + H(+) [RHEA:16109]
Step 4 of 4: fructose-bisphosphate aldolase (EC 4.1.2.13). Genes: C3L33_20468 (A0A6A4KPZ0), C3L33_20773 (A0A6A4KV96), C3L33_13780 (A0A6A4L3X7), C3L33_13779 (A0A6A4LIR4), C3L33_12350 (A0A6A4LMW5)
  beta-D-fructose 1,6-bisphosphate = D-glyceraldehyde 3-phosphate + dihydroxyacetone phosphate [RHEA:14729]

Sub-pathway: pyruvate from D-glyceraldehyde 3-phosphate
Step 3 of 5: phosphoglycerate mutase (2,3-diphosphoglycerate-dependent) (EC 5.4.2.11); phosphoglycerate mutase (2,3-diphosphoglycerate-independent) (EC 5.4.2.12). Genes: C3L33_20646 (A0A6A4KXH4), C3L33_13262 (A0A6A4LFD6)
  (2R)-2-phosphoglycerate = (2R)-3-phosphoglycerate [RHEA:15901]
Step 5 of 5: pyruvate kinase (EC 2.7.1.40). Genes: C3L33_21042 (A0A6A4KG63), C3L33_16384 (A0A6A4L2J0), C3L33_15019 (A0A6A4L9F4), C3L33_16816 (A0A6A4L9P6), C3L33_12355 (A0A6A4LBQ1), C3L33_08764 (A0A6A4LMQ9), C3L33_12094 (A0A6A4LNQ9), C3L33_07731 (A0A6A4LWB9), C3L33_05734 (A0A6A4LWF1), C3L33_03333 (A0A6A4M5R3), C3L33_02570 (A0A6A4M5R7), C3L33_02544 (A0A6A4M5X1), C3L33_03296 (A0A6A4M9P4), C3L33_02197 (A0A6A4MGH4), C3L33_02564 (A0A6A4MI75)
  pyruvate + ATP = phosphoenolpyruvate + ADP + H(+) [RHEA:18157]

Not placed at a step:
Other members. Genes: C3L33_18556 (A0A6A4KV95), C3L33_11637 (A0A6A4LDQ9), C3L33_10377 (A0A6A4LH66), C3L33_11297 (A0A6A4LHI9), C3L33_11144 (A0A6A4LQW5), C3L33_07052 (A0A6A4LSV2), C3L33_08949 (A0A6A4LXG7), C3L33_03124 (A0A6A4M0Q2), C3L33_04815 (A0A6A4M4Q0), C3L33_02557 (A0A6A4M5S9), C3L33_03123 (A0A6A4M6F4), C3L33_02545 (A0A6A4MF66), C3L33_03050 (A0A6A4MF74), C3L33_03051 (A0A6A4MG65), C3L33_01492 (A0A6A4MH07), C3L33_01867 (A0A6A4MHR6), C3L33_00217 (A0A6A4MPF2)
